Organism: Allium sativum
Source: MapMan bin assignment (PLAZA 5.0)

Genes assigned to this bin (1):
- Asa6G05110

MapMan bin: External stimuli response > salinity > SOS (Salt Overly Sensitive) signalling pathway > SOS3-SOS2 signalling > calcium-dependent regulatory protein (SCaBP8/CBL10)
Identifier: 26.6.1.1.3
Parent bin: External stimuli response > salinity > SOS (Salt Overly Sensitive) signalling pathway > SOS3-SOS2 signalling
